KBase model GCF_000253055.1: Arginine and proline metabolism
Organism: Thermoproteus tenax Kra 1
11 reactions and 9 genes.
The model file names no subsystems; reactions are grouped by the subsystem or pathway that their identifiers have in BiGG, VMH, KEGG or MetaCyc, so a group may be only a fragment of its pathway.

- L-Glutamate5-semialdehyde → H2O + H+ + 1-Pyrroline-5-carboxylate in the cytosol. L-glutamate 5-semialdehyde dehydratase (spontaneous), no gene assigned. KEGG R03314.
- NADP + L-Proline ⇌ NADPH + 2 H+ + 1-Pyrroline-5-carboxylate in the cytosol. L-Proline:NADP+ 5-oxidoreductase (EC 1.5.1.2), encoded by TTX_RS08355. KEGG R01251.
- NAD + L-Proline ⇌ NADH + 2 H+ + 1-Pyrroline-5-carboxylate in the cytosol. L-Proline:NAD+ 5-oxidoreductase (EC 1.5.1.2), encoded by TTX_RS08355. KEGG R01248.
- 2-Oxoglutarate + N-Acetylornithine ⇌ L-Glutamate + 2-Acetamido-5-oxopentanoate in the cytosol. N2-Acetyl-L-ornithine:2-oxoglutarate aminotransferase (EC 2.6.1.11), encoded by TTX_RS03010. KEGG R02283.
- ATP + N-Acetyl-L-glutamate ⇌ ADP + n-acetylglutamyl-phosphate in the cytosol. ATP:N-acetyl-L-glutamate 5-phosphotransferase (EC 2.7.2.8), encoded by TTX_RS00625. KEGG R02649.
- NADPH + H+ + n-acetylglutamyl-phosphate → NADP + Phosphate + 2-Acetamido-5-oxopentanoate in the cytosol. N-acetyl-L-glutamate-5-semialdehyde:NADP+ 5-oxidoreductase (phosphrylating) (EC 1.2.1.38), encoded by argC [TTX_RS00620]. KEGG R03443.
- H2O + N-Acetylornithine ⇌ Acetate + Ornithine in the cytosol. N2-Acetyl-L-ornithine amidohydrolase (EC 3.5.1.14, 3.5.1.16), encoded by TTX_RS04060. KEGG R00669.
- Ornithine ⇌ NH3 + L-Proline in the cytosol. L-ornithine ammonia-lyase (cyclizing; L-proline-forming) (EC 4.3.1.12), encoded by TTX_RS02985 and TTX_RS10015. KEGG R00671.
- Ornithine + Carbamoylphosphate → Phosphate + H+ + Citrulline in the cytosol. Carbamoyl-phosphate:L-ornithine carbamoyltransferase (EC 2.1.3.3), encoded by argF [TTX_RS00465]. KEGG R01398.
- Ornithine + H+ → CO2 + Putrescine in the cytosol. L-ornithine carboxy-lyase (putrescine-forming) (EC 4.1.1.17), no gene assigned. KEGG R00670.
- H2O + NAD + L-Glutamate5-semialdehyde → NADH + L-Glutamate + 2 H+ in the cytosol. L-Glutamate 5-semialdehyde:NAD+ oxidoreductase (EC 1.2.1.88, 1.5.1.12), encoded by TTX_RS08630. KEGG R00245.

Genes: TTX_RS02985, TTX_RS10015, TTX_RS03010, TTX_RS00625, TTX_RS08355, TTX_RS04060, argC, TTX_RS08630, argF